NAD Metabolism in Paenibacillus algorifonticola XJ259
Subsystem of EMBL GEMs Paenibacillus algorifonticola XJ259, a genome-scale metabolic model of Paenibacillus algorifonticola XJ259. It holds 5 reactions and 5 genes.
The model file names no subsystems; reactions are grouped by the subsystem or pathway that their identifiers have in BiGG, VMH, KEGG or MetaCyc, so a group may be only a fragment of its pathway.

- ATP + Nicotinate D-ribonucleoside → ADP + H+ + Nicotinate D-ribonucleotide in the cytosol. Nicotinate D-ribonucleotide synthase (ATP) (EC 2.7.1.173), encoded by WP_046228748.1.
- H2O + Nicotinate D-ribonucleotide → Phosphate + Nicotinate D-ribonucleoside in the cytosol. 5'-nucleotidase (EC 3.1.3.5), encoded by WP_046229550.1.
- H2O + NMN → Phosphate + N Ribosylnicotinamide C11H15N2O5 in the cytosol. Nicotinamide ribonucleotide phosphohydrolase (EC 3.1.3.5), encoded by WP_046228748.1 or WP_046229550.1.
- Phosphate + N Ribosylnicotinamide C11H15N2O5 ⇌ H+ + Nicotinamide + Alpha-D-Ribose 1-phosphate in the cytosol. Purine nucleoside phosphorylase (EC 2.4.2.1), encoded by WP_046231978.1 or WP_046233744.1.
- H+ + Nicotinamide + 5-Phospho-alpha-D-ribose 1-diphosphate → NMN + Diphosphate in the cytosol. NMN synthetase (EC 2.4.2.12), encoded by WP_046231439.1.

Genes: WP_046228748.1, WP_046229550.1, WP_046231439.1, WP_046231978.1, WP_046233744.1